Transport in Halomonas lutea DSM 23508
Subsystem of EMBL GEMs Halomonas lutea DSM 23508, a genome-scale metabolic model of Halomonas lutea DSM 23508. It holds 69 reactions and 88 genes.
The model file names no subsystems; reactions are grouped by the subsystem or pathway that their identifiers have in BiGG, VMH, KEGG or MetaCyc, so a group may be only a fragment of its pathway.

1. 2 Phosphoglycolate transport inout via proton symport (2PGLYCt6)
   H+ [extracellular space] + 2-Phosphoglycolate [extracellular space] ⇌ 2-Phosphoglycolate [cytosol] + H+ [cytosol]

2. 4-hydroxy-L-threonine transport (4HTHRtex)
   4-Hydroxy-L-threonine [extracellular space] ⇌ 4-Hydroxy-L-threonine [periplasm]
   Genes: WP_019017199.1

3. Adenosine transport in via proton symport (ADNt2)
   Adenosine [extracellular space] + H+ [extracellular space] → Adenosine [cytosol] + H+ [cytosol]
   Genes: WP_019018623.1

4. L-arabinose transport via ABC system (ARBabc), EC 3.6.3.17
   ATP [cytosol] + H2O [cytosol] + L-Arabinose [extracellular space] → ADP [cytosol] + L-Arabinose [cytosol] + H+ [cytosol] + Phosphate [cytosol]
   Genes: WP_019016852.1 and WP_019016853.1 and WP_019016854.1

5. Cadminum transport out via antiport (CD2t4)
   Cadmium [cytosol] + H+ [extracellular space] + Potassium [extracellular space] → H+ [cytosol] + Potassium [cytosol] + Cadmium [extracellular space]
   Genes: WP_019019734.1

6. Choline transport via ABC system (CHLabc)
   ATP [cytosol] + H2O [cytosol] + Choline [extracellular space] → ADP [cytosol] + Choline [cytosol] + H+ [cytosol] + Phosphate [cytosol]
   Genes: WP_019017120.1 and WP_019017121.1 and WP_019017122.1 and WP_019017123.1

7. Citrate transport in via Ni complex (CITt12)
   Citrate [extracellular space] + H+ [extracellular space] + Nickel [extracellular space] → Citrate [cytosol] + H+ [cytosol] + Nickel [cytosol]

8. Cobalt (Co+2) transport via diffusion (extracellular to cytoplasm) (COBALTt5)
   Co2+ [cytosol] ⇌ Co2+ [extracellular space]
   Genes: WP_019018301.1

9. Chromate transport out via proton antiport (CRO4t3)
   H+ [extracellular space] + Chromate [cytosol] → H+ [cytosol] + Chromate [extracellular space]
   Genes: WP_019017785.1 or WP_019017786.1

10. Cytosine transport in via proton symport (CSNt2)
   Cytosine [extracellular space] + H+ [extracellular space] → Cytosine [cytosol] + H+ [cytosol]
   Genes: WP_019020039.1

11. Copper export via ATPase (Cut1), EC 3.6.3.4
   ATP [cytosol] + Cu2+ [cytosol] + H2O [cytosol] → ADP [cytosol] + H+ [cytosol] + Phosphate [cytosol] + Cu2+ [extracellular space]
   Genes: WP_019017357.1

12. Cytidine transport in via proton symport (CYTDt2)
   Cytidine [extracellular space] + H+ [extracellular space] → Cytidine [cytosol] + H+ [cytosol]
   Genes: WP_019018623.1

13. Diacetyl transport out via proton antiport (DACTt3)
   H+ [extracellular space] + Diacetyl [cytosol] → H+ [cytosol] + Diacetyl [extracellular space]

14. D-alanine transport via proton symport (DALAt2r)
   D-Alanine [extracellular space] + H+ [extracellular space] ⇌ D-Alanine [cytosol] + H+ [cytosol]
   Genes: WP_019017581.1 or WP_019019158.1

15. Dodecanoate transport via proton symport (DDCAt2pp)
   Dodecanoate (n-C12:0) [periplasm] + H+ [periplasm] → Dodecanoate (n-C12:0) [cytosol] + H+ [cytosol]
   Genes: WP_019017318.1

16. D-serine transport via proton symport (DSERt2)
   H+ [extracellular space] + D-Serine [extracellular space] ⇌ H+ [cytosol] + D-Serine [cytosol]
   Genes: WP_019017581.1

17. Ethanolamine transport inout via proton symport (ETHAt6)
   Ethanolamine [extracellular space] + H+ [extracellular space] → Ethanolamine [cytosol] + H+ [cytosol]
   Genes: WP_019016975.1

18. Iron (II) transport via ABC system (FE2abc)
   ATP [cytosol] + H2O [cytosol] + Fe2+ [extracellular space] → ADP [cytosol] + Fe2+ [cytosol] + H+ [cytosol] + Phosphate [cytosol]
   Genes: WP_019018692.1 or WP_019020264.1

19. Ferric iron uptake, plasma membrane (FE3t)
   Fe3+ [extracellular space] → Fe3+ [cytosol]
   Genes: WP_019019759.1

20. Iron  III  dicitrate transport via ABC system (FEDCabc)
   ATP [cytosol] + H2O [cytosol] + 2 Citrate [extracellular space] + Fe3+ [extracellular space] → ADP [cytosol] + 2 Citrate [cytosol] + Fe3+ [cytosol] + H+ [cytosol] + Phosphate [cytosol]
   Genes: WP_019020684.1 and WP_019020685.1 and WP_019020686.1

21. Folate transport via proton simport (FOLt)
   H+ [extracellular space] + Folate [extracellular space] ⇌ H+ [cytosol] + Folate [cytosol]

22. Formate transport in via proton symport (FORt2)
   Formate [extracellular space] + H+ [extracellular space] → Formate [cytosol] + H+ [cytosol]
   Genes: WP_019017685.1

23. D-fructose transport via PEP:Pyr PTS (FRUpts)
   Phosphoenolpyruvate [cytosol] + D-Fructose [extracellular space] → D-Fructose 1-phosphate [cytosol] + Pyruvate [cytosol]
   Genes: WP_019017330.1 and WP_019017332.1

24. D-fructose transport in via proton symport (periplasm) (FRUt3)
   D-Fructose [periplasm] + H+ [periplasm] → D-Fructose [cytosol] + H+ [cytosol]
   Genes: WP_083932951.1

25. Galactarate transport in via proton symport (GALCTRt2)
   H+ [extracellular space] + D Galactarate [extracellular space] → H+ [cytosol] + D Galactarate [cytosol]

26. D-glucose transport via ABC system (GLCabc), EC 3.6.3.17
   ATP [cytosol] + H2O [cytosol] + D-Glucose [extracellular space] → ADP [cytosol] + D-Glucose [cytosol] + H+ [cytosol] + Phosphate [cytosol]
   Genes: WP_019016840.1 and WP_019016842.1 and WP_019019921.1

27. L-glutamine transport via ABC system (GLNabc), EC 3.6.3.21
   ATP [cytosol] + H2O [cytosol] + L-Glutamine [extracellular space] → ADP [cytosol] + L-Glutamine [cytosol] + H+ [cytosol] + Phosphate [cytosol]
   Genes: WP_019017893.1 and WP_019019280.1 and WP_019019281.1

28. Glycine transport via ABC system (GLYabcpp)
   ATP [cytosol] + H2O [cytosol] + Glycine [periplasm] → ADP [cytosol] + Glycine [cytosol] + H+ [cytosol] + Phosphate [cytosol]
   Genes: WP_019019181.1 and WP_019019182.1 and WP_019019183.1 and WP_040476330.1

29. Glycine betaine transport via ABC system (GLYBabc)
   ATP [cytosol] + H2O [cytosol] + Glycine betaine [extracellular space] → ADP [cytosol] + Glycine betaine [cytosol] + H+ [cytosol] + Phosphate [cytosol]
   Genes: (WP_019017712.1 and WP_019017713.1 and WP_051087964.1) or (WP_019017120.1 and WP_019017121.1 and WP_019017122.1 and WP_019017123.1)

30. Glycine betaine transport via proton symport, reversible (GLYBt2r)
   Glycine betaine [extracellular space] + H+ [extracellular space] ⇌ Glycine betaine [cytosol] + H+ [cytosol]
   Genes: WP_019018293.1 or WP_019018898.1 or WP_019019934.1

31. Hexadecanoate transport via proton symport (HDCAt2pp)
   H+ [periplasm] + Hexadecanoate (n-C16:0) [periplasm] → H+ [cytosol] + Hexadecanoate (n-C16:0) [cytosol]
   Genes: WP_019016791.1 or WP_019019553.1

32. Mercury transport (HGt)
   Hg2+ [extracellular space] ⇌ Hg2+ [cytosol]

33. L isoleucine reversible transport via proton symport (ILEt2r)
   H+ [extracellular space] + L-Isoleucine [extracellular space] ⇌ H+ [cytosol] + L-Isoleucine [cytosol]
   Genes: WP_019017708.1 and WP_019017709.1

34. Inositol transport in via proton symport (INSTt2)
   H+ [extracellular space] + Myo-Inositol [extracellular space] ⇌ H+ [cytosol] + Myo-Inositol [cytosol]

35. Potassium transport via uniport (facilitated diffusion) (Kt1)
   Potassium [extracellular space] → Potassium [cytosol]
   Genes: WP_019017051.1

36. L leucine reversible transport via proton symport (LEUt2r)
   H+ [extracellular space] + L-Leucine [extracellular space] ⇌ H+ [cytosol] + L-Leucine [cytosol]
   Genes: WP_019017708.1 and WP_019017709.1

37. L lysine transport out via proton antiport reversible (LYSt3r)
   L-Lysine [cytosol] + H+ [extracellular space] → H+ [cytosol] + L-Lysine [extracellular space]
   Genes: WP_019020390.1

38. Malate HNa lactate antiporter (MALt10)
   L-Lactate [cytosol] + Sodium [cytosol] + 2 H+ [extracellular space] + L-Malate [extracellular space] → 2 H+ [cytosol] + L-Malate [cytosol] + L-Lactate [extracellular space] + Sodium [extracellular space]
   Genes: WP_019019943.1

39. Namalate symporter (MALt4)
   L-Malate [extracellular space] + Sodium [extracellular space] → L-Malate [cytosol] + Sodium [cytosol]
   Genes: WP_019017059.1

40. Na+/malate symporter (MALt5)
   L-Malate [extracellular space] + Sodium [extracellular space] → L-Malate [periplasm] + Sodium [periplasm]
   Genes: WP_051087980.1

41. Maltose transport via ABC system (MALTabc), EC 3.6.3.19
   ATP [cytosol] + H2O [cytosol] + Maltose [extracellular space] → ADP [cytosol] + H+ [cytosol] + Maltose [cytosol] + Phosphate [cytosol]
   Genes: WP_019016840.1 and WP_019016842.1 and WP_019019921.1

42. MALTHPabc
   ATP [cytosol] + H2O [cytosol] + Maltoheptaose [extracellular space] → ADP [cytosol] + H+ [cytosol] + Maltoheptaose [cytosol] + Phosphate [cytosol]
   Genes: WP_019016840.1 and WP_019016842.1 and WP_019019921.1

43. L-methionine transport via ABC system (METabc)
   ATP [cytosol] + H2O [cytosol] + L-Methionine [extracellular space] → ADP [cytosol] + H+ [cytosol] + L-Methionine [cytosol] + Phosphate [cytosol]
   Genes: WP_019018326.1 and WP_019018328.1 and WP_026300424.1

44. Magnesium transport in/out via permease (no H+) (MGt5)
   Magnesium [extracellular space] → Magnesium [cytosol]
   Genes: WP_019018149.1 or WP_019018301.1 or WP_019020307.1

45. Manganese transport via ABC system (MNabc), EC 3.6.3.35
   ATP [cytosol] + H2O [cytosol] + Mn2+ [extracellular space] → ADP [cytosol] + H+ [cytosol] + Mn2+ [cytosol] + Phosphate [cytosol]
   Genes: WP_019018990.1 and WP_019018991.1 and WP_019018992.1 and WP_019018993.1

46. NADH: quinone oxidoreductas, NQR-type (NADHNQR)
   4 H+ [cytosol] + Sodium [cytosol] + NADH [cytosol] + Ubiquinone-8 [cytosol] → NAD+ [cytosol] + Ubiquinol-8 [cytosol] + 3 H+ [periplasm] + Sodium [periplasm]
   Genes: WP_019018051.1 and WP_019018052.1 and WP_019018053.1 and WP_019018054.1 and WP_019018055.1 and WP_019018056.1

47. Sodium proton antiporter (H:NA is 2) (NAt3_2)
   Sodium [cytosol] + 2 H+ [extracellular space] → 2 H+ [cytosol] + Sodium [extracellular space]
   Genes: WP_019019024.1

48. Ammonia ireversible transport (periplasm) (NH4tpp_1)
   H+ [periplasm] + Ammonium [periplasm] → H+ [cytosol] + Ammonium [cytosol]
   Genes: WP_019019170.1

49. O-antigen unit (O5) translocase (OAO5t3pp)
   H+ [periplasm] + Undecaprenyl diphosphate galactose-rhamnose-mannose-abequose-acetyl [cytosol] → H+ [cytosol] + Undecaprenyl diphosphate galactose-rhamnose-mannose-abequose-acetyl [periplasm]

50. O-antigen unit (O5) translocase (OAO5t3ex)
   Undecaprenyl diphosphate galactose-rhamnose-mannose-abequose-acetyl [periplasm] → Undecaprenyl diphosphate galactose-rhamnose-mannose-abequose-acetyl [extracellular space]

51. Phosphate transport via ABC system (PIabc), EC 3.6.3.27
   ATP [cytosol] + H2O [cytosol] + Phosphate [extracellular space] → ADP [cytosol] + H+ [cytosol] + 2 Phosphate [cytosol]
   Genes: WP_019020456.1

52. L-proline transport via ABC system (PROabc)
   ATP [cytosol] + H2O [cytosol] + L-Proline [extracellular space] → ADP [cytosol] + H+ [cytosol] + Phosphate [cytosol] + L-Proline [cytosol]
   Genes: WP_019017712.1 and WP_019017713.1 and WP_051087964.1

53. Putrescine transport via ABC system (PTRCabc), EC 3.6.3.31
   ATP [cytosol] + H2O [cytosol] + Putrescine [extracellular space] → ADP [cytosol] + H+ [cytosol] + Phosphate [cytosol] + Putrescine [cytosol]
   Genes: WP_019018122.1 and WP_019018123.1 and WP_019018124.1 and WP_019018127.1

54. D-ribose transport via ABC system (RIBabc), EC 3.6.3.17
   ATP [cytosol] + H2O [cytosol] + D-Ribose [extracellular space] → ADP [cytosol] + H+ [cytosol] + Phosphate [cytosol] + D-Ribose [cytosol]
   Genes: WP_019016840.1 and WP_019016842.1 and WP_019019921.1

55. Ferredoxin:NAD oxidoreductase ( 2 protons traslocation) (RNF)
   3 H+ [cytosol] + NAD+ [cytosol] + Ferredoxin (reduced form 4:2) [cytosol] → NADH [cytosol] + 2 H+ [extracellular space] + Ferredoxin (oxidized form 4:2) [cytosol]
   Genes: WP_019018269.1 and WP_019018270.1 and WP_019018271.1 and WP_019018272.1 and WP_019018273.1 and WP_019018274.1

56. Sulfate transport in via proton symport (SO4t2)
   H+ [extracellular space] + Sulfate [extracellular space] → H+ [cytosol] + Sulfate [cytosol]
   Genes: WP_019017415.1 or WP_019017756.1

57. Spermidine transport via ABC system (SPMDabc), EC 3.6.3.31
   ATP [cytosol] + H2O [cytosol] + Spermidine [extracellular space] → ADP [cytosol] + H+ [cytosol] + Phosphate [cytosol] + Spermidine [cytosol]
   Genes: WP_019018122.1 and WP_019018123.1 and WP_019018124.1 and WP_019018127.1

58. Sulfur diffusion (St)
   Sulfur [extracellular space] ⇌ Sulfur [cytosol]
   Genes: none (spontaneous)

59. Sulfate transport via ABC system (SULabc), EC 3.6.3.25
   ATP [cytosol] + H2O [cytosol] + Sulfate [extracellular space] → ADP [cytosol] + H+ [cytosol] + Phosphate [cytosol] + Sulfate [cytosol]
   Genes: WP_019017756.1

60. Thymidine transport in via proton symport (THMDt2)
   H+ [extracellular space] + Thymidine [extracellular space] → H+ [cytosol] + Thymidine [cytosol]
   Genes: WP_019018623.1

61. Trehalose  transport via ABC system (TREabc)
   ATP [cytosol] + H2O [cytosol] + Trehalose [extracellular space] → ADP [cytosol] + H+ [cytosol] + Phosphate [cytosol] + Trehalose [cytosol]
   Genes: WP_019016840.1 and WP_019016842.1 and WP_019019921.1

62. Thiosulfate transport via ABC system (TSULabc), EC 3.6.3.25
   ATP [cytosol] + H2O [cytosol] + Thiosulfate [extracellular space] → ADP [cytosol] + H+ [cytosol] + Phosphate [cytosol] + Thiosulfate [cytosol]
   Genes: WP_019017756.1

63. Tetradecanoate transport via proton symport (TTDCAt2pp)
   H+ [periplasm] + Tetradecanoate (n-C14:0) [periplasm] → H+ [cytosol] + Tetradecanoate (n-C14:0) [cytosol]
   Genes: WP_019017318.1

64. Uracil transport in via proton symport (URAt2)
   H+ [extracellular space] + Uracil [extracellular space] → H+ [cytosol] + Uracil [cytosol]
   Genes: WP_019018341.1 or WP_019019217.1 or WP_026300535.1

65. L valine reversible transport via proton symport (VALt2r)
   H+ [extracellular space] + L-Valine [extracellular space] ⇌ H+ [cytosol] + L-Valine [cytosol]
   Genes: WP_019017708.1 and WP_019017709.1

66. Xanthine transport in via proton symport (XANt2)
   H+ [extracellular space] + Xanthine [extracellular space] → H+ [cytosol] + Xanthine [cytosol]
   Genes: WP_019018756.1

67. D-xylose transport via ABC system (XYLabc)
   ATP [cytosol] + H2O [cytosol] + D-Xylose [extracellular space] → ADP [cytosol] + H+ [cytosol] + Phosphate [cytosol] + D-Xylose [cytosol]
   Genes: WP_019016840.1 and WP_019016842.1 and WP_019019921.1

68. Citrate transport in via Zn complex (CITt15)
   Citrate [extracellular space] + H+ [extracellular space] + Zinc [extracellular space] → Citrate [cytosol] + H+ [cytosol] + Zinc [cytosol]

69. Zinc transport out via antiport (ZN2t4)
   Zinc [cytosol] + H+ [extracellular space] + Potassium [extracellular space] → H+ [cytosol] + Potassium [cytosol] + Zinc [extracellular space]
   Genes: WP_019019734.1

Genes: WP_019017199.1, WP_019018623.1, WP_019016852.1, WP_019016853.1, WP_019016854.1, WP_019019734.1, WP_019017120.1, WP_019017121.1, WP_019017122.1, WP_019017123.1, WP_019018301.1, WP_019017785.1, WP_019017786.1, WP_019020039.1, WP_019017357.1, WP_019017581.1, WP_019019158.1, WP_019017318.1, WP_019016975.1, WP_019018692.1, WP_019020264.1, WP_019019759.1, WP_019020684.1, WP_019020685.1, WP_019020686.1, WP_019017685.1, WP_019017330.1, WP_019017332.1, WP_083932951.1, WP_019016840.1, WP_019016842.1, WP_019019921.1, WP_019017893.1, WP_019019280.1, WP_019019281.1, WP_019019181.1, WP_019019182.1, WP_019019183.1, WP_040476330.1, WP_019017712.1, WP_019017713.1, WP_051087964.1, WP_019018293.1, WP_019018898.1, WP_019019934.1, WP_019016791.1, WP_019019553.1, WP_019017708.1, WP_019017709.1, WP_019017051.1, WP_019020390.1, WP_019019943.1, WP_019017059.1, WP_051087980.1, WP_019018326.1, WP_019018328.1, WP_026300424.1, WP_019018149.1, WP_019020307.1, WP_019018990.1, WP_019018991.1, WP_019018992.1, WP_019018993.1, WP_019018051.1, WP_019018052.1, WP_019018053.1, WP_019018054.1, WP_019018055.1, WP_019018056.1, WP_019019024.1, WP_019019170.1, WP_019020456.1, WP_019018122.1, WP_019018123.1, WP_019018124.1, WP_019018127.1, WP_019018269.1, WP_019018270.1, WP_019018271.1, WP_019018272.1, WP_019018273.1, WP_019018274.1, WP_019017415.1, WP_019017756.1, WP_019018341.1, WP_019019217.1, WP_026300535.1, WP_019018756.1